4-aminobutanoate degradation in Selaginella moellendorffii

Class: Amino-acid degradation. Proteins placed by automatic annotation (unreviewed entries).

Member: succinate-semialdehyde dehydrogenase (NAD(+)) (EC 1.2.1.24); succinate-semialdehyde dehydrogenase [NAD(P)(+)] (EC 1.2.1.16). Genes: SELMODRAFT_230009 (D8QTT0), SELMODRAFT_94736 (D8RJV5)
  succinate semialdehyde + NAD(+) + H2O = succinate + NADH + 2 H(+) [RHEA:13217]
